D-gluconate degradation in Talaromyces atroroseus

Class: Carbohydrate acid metabolism. Proteins placed by automatic annotation (unreviewed entries).

Member: gluconokinase (EC 2.7.1.12). Genes: UA08_04649 (A0A225ARM8)
  D-gluconate + ATP = 6-phospho-D-gluconate + ADP + H(+) [RHEA:19433]
